# Amino sugar and nucleotide sugar metabolism - Shinella sp. HZN7
KEGG pathway shz00520
Organism: Shinella sp. HZN7 (Prokaryotes > Bacteria > Alphaproteobacteria > Shinella)
Genes are placed on KEGG's reference pathway by orthology. The organism may not use every step.
Class: Metabolism > Glycan biosynthesis and metabolism

UDP-MurNAc biosynthesis, Fru-6P => UDP-MurNAc (module M00995, complete in this genome)
Step 1: D-Fructose 6-phosphate => D-Glucosamine 6-phosphate. L-Glutamine + D-Fructose 6-phosphate <=> L-Glutamate + D-Glucosamine 6-phosphate (R00768, EC 2.6.1.16). Catalysed by glutamine---fructose-6-phosphate transaminase (isomerizing): shn_25290, shn_08690, shn_11315.
Step 2: D-Glucosamine 6-phosphate <=> alpha-D-Glucosamine 1-phosphate. alpha-D-Glucosamine 1-phosphate <=> D-Glucosamine 6-phosphate (R02060, EC 5.4.2.10). Catalysed by phosphoglucosamine mutase: shn_14980.
Step 3: alpha-D-Glucosamine 1-phosphate => N-Acetyl-alpha-D-glucosamine 1-phosphate. Acetyl-CoA + alpha-D-Glucosamine 1-phosphate <=> CoA + N-Acetyl-alpha-D-glucosamine 1-phosphate (R05332, EC 2.3.1.157). Catalysed by bifunctional UDP-N-acetylglucosamine pyrophosphorylase / glucosamine-1-phosphate N-acetyltransferase: shn_08685.
Step 4: N-Acetyl-alpha-D-glucosamine 1-phosphate => UDP-N-acetyl-alpha-D-glucosamine. UTP + N-Acetyl-alpha-D-glucosamine 1-phosphate <=> Diphosphate + UDP-N-acetyl-alpha-D-glucosamine (R00416, EC 2.7.7.23). Catalysed by bifunctional UDP-N-acetylglucosamine pyrophosphorylase / glucosamine-1-phosphate N-acetyltransferase: shn_08685.
Step 5: UDP-N-acetyl-alpha-D-glucosamine => UDP-N-acetyl-3-(1-carboxyvinyl)-D-glucosamine. Phosphoenolpyruvate + UDP-N-acetyl-alpha-D-glucosamine <=> UDP-N-acetyl-3-(1-carboxyvinyl)-D-glucosamine + Orthophosphate (R00660, EC 2.5.1.7). Catalysed by UDP-N-acetylglucosamine 1-carboxyvinyltransferase: shn_01040.
Step 6: UDP-N-acetyl-3-(1-carboxyvinyl)-D-glucosamine => UDP-N-acetylmuramate. UDP-N-acetylmuramate + NAD+ <=> UDP-N-acetyl-3-(1-carboxyvinyl)-D-glucosamine + NADH + H+ (R03191, EC 1.3.1.98). Catalysed by UDP-N-acetylmuramate dehydrogenase: shn_11730. Alternatively: UDP-N-acetylmuramate + NADP+ <=> UDP-N-acetyl-3-(1-carboxyvinyl)-D-glucosamine + NADPH + H+ (R03192, EC 1.3.1.98). Catalysed by UDP-N-acetylmuramate dehydrogenase: shn_11730.

UDP-Glc biosynthesis, Glc => UDP-Glc (module M00549, complete in this genome)
Step 1: alpha-D-Glucose => alpha-D-Glucose 6-phosphate. ATP + alpha-D-Glucose <=> ADP + alpha-D-Glucose 6-phosphate (R01786, EC 2.7.1.2). Catalysed by glucokinase: shn_16650, shn_21180; glucokinase: shn_25295, shn_23795.
Step 2: alpha-D-Glucose 6-phosphate <=> D-Glucose 1-phosphate. D-Glucose 1-phosphate <=> alpha-D-Glucose 6-phosphate (R00959, EC 5.4.2.2). Catalysed by phosphoglucomutase: shn_15525.
Step 3: D-Glucose 1-phosphate <=> UDP-glucose. UTP + D-Glucose 1-phosphate <=> Diphosphate + UDP-glucose (R00289, EC 2.7.7.9). Catalysed by UTP--glucose-1-phosphate uridylyltransferase: shn_15340, shn_26705.

UDP-GlcA/GalA biosynthesis, UDP-Glc => UDP-GlcA => UDP-GalA (module M00999, complete in this genome)
Step 1: UDP-glucose => UDP-glucuronate. UDP-glucose + H2O + 2 NAD+ <=> UDP-glucuronate + 2 NADH + 2 H+ (R00286, EC 1.1.1.22). Catalysed by UDPglucose 6-dehydrogenase: shn_26295.
Step 2: UDP-glucuronate <=> UDP-D-galacturonate (R01385, EC 5.1.3.6). Catalysed by UDP-glucuronate 4-epimerase: shn_26290.

UDP-Galf biosynthesis, UDP-Glc => UDP-Galf (module M01004, complete in this genome)
Step 1: UDP-glucose <=> UDP-alpha-D-galactose (R00291, EC 5.1.3.2). Catalysed by UDP-glucose 4-epimerase: shn_00885.
Step 2: UDP-alpha-D-galactose <=> UDP-alpha-D-galactofuranose (R00505, EC 5.4.99.9). Catalysed by UDP-galactopyranose mutase: shn_01650.

UDP-MurNAc biosynthesis, anhMurNAc => UDP-MurNAc (module M00996, partly present)
Step 1: 1,6-Anhydro-N-acetyl-beta-muramate => N-Acetylmuramic acid 6-phosphate. ATP + 1,6-Anhydro-N-acetyl-beta-muramate + H2O <=> ADP + N-Acetylmuramic acid 6-phosphate (R12755, EC 2.7.1.170). Catalysed by anhydro-N-acetylmuramic acid kinase: shn_09125.
Step 2: N-Acetylmuramic acid 6-phosphate => N-Acetylmuramate. Reaction R11785. No gene is listed for this step.
Step 3: N-Acetylmuramate => N-Acetylmuramic acid alpha-1-phosphate. N-Acetylmuramate + ATP <=> N-Acetylmuramic acid alpha-1-phosphate + ADP (R11024, EC 2.7.1.221). Catalysed by N-acetylmuramate 1-kinase: shn_20120.
Step 4: N-Acetylmuramic acid alpha-1-phosphate => UDP-N-acetylmuramate. N-Acetylmuramic acid alpha-1-phosphate + UTP <=> UDP-N-acetylmuramate + Diphosphate (R11025, EC 2.7.7.99). Catalysed by N-acetyl-alpha-D-muramate 1-phosphate uridylyltransferase: shn_20115.

GDP-Man biosynthesis, Man => GDP-Man (module M01015, partly present)
Step 1: D-Mannose => D-Mannose 6-phosphate. Reaction R01326. No gene is listed for this step.
Step 2: D-Mannose 6-phosphate <=> D-Mannose 1-phosphate (R01818, EC 5.4.2.8). Catalysed by phosphomannomutase: shn_21385.
Step 3: D-Mannose 1-phosphate <=> GDP-mannose. GTP + D-Mannose 1-phosphate <=> Diphosphate + GDP-mannose (R00885, EC 2.7.7.13). Catalysed by mannose-1-phosphate guanylyltransferase: shn_18535.

Further reactions
* D-Glucosamine 6-phosphate => D-Fructose 6-phosphate. D-Glucosamine 6-phosphate + H2O <=> D-Fructose 6-phosphate + Ammonia (R00765, EC 3.5.99.6). Catalysed by glucosamine-6-phosphate deaminase: shn_23800.
* N-Acetyl-D-mannosamine => N-Acetyl-D-mannosamine 6-phosphate. ATP + N-Acetyl-D-mannosamine <=> ADP + N-Acetyl-D-mannosamine 6-phosphate (R02705, EC 2.7.1.60). Catalysed by N-acetylmannosamine-6-phosphate 2-epimerase / N-acetylmannosamine kinase: shn_29845.
* N-Acetyl-D-mannosamine 6-phosphate <=> N-Acetyl-D-glucosamine 6-phosphate. N-Acetyl-D-glucosamine 6-phosphate <=> N-Acetyl-D-mannosamine 6-phosphate (R02087, EC 5.1.3.9). Catalysed by N-acylglucosamine-6-phosphate 2-epimerase: shn_29850; N-acetylmannosamine-6-phosphate 2-epimerase / N-acetylmannosamine kinase: shn_29845.
* N-Acetyl-D-glucosamine 6-phosphate => D-Glucosamine 6-phosphate. N-Acetyl-D-glucosamine 6-phosphate + H2O <=> D-Glucosamine 6-phosphate + Acetate (R02059, EC 3.5.1.25). Catalysed by N-acetylglucosamine-6-phosphate deacetylase: shn_11320.
* N-Acetyl-D-glucosamine => N-Acetyl-alpha-D-glucosamine 1-phosphate. N-Acetyl-D-glucosamine + ATP <=> N-Acetyl-alpha-D-glucosamine 1-phosphate + ADP (R08968, EC 2.7.1.162, 2.7.1.-). Catalysed by N-acetylmuramate 1-kinase: shn_20120.
* D-Glucosamine => D-Glucosamine 6-phosphate. ATP + D-Glucosamine <=> ADP + D-Glucosamine 6-phosphate (R01961, EC 2.7.1.8). Catalysed by glucosamine kinase: shn_11305.
* Chitobiose => N-Acetyl-D-glucosamine. Chitobiose + H2O <=> 2 N-Acetyl-D-glucosamine (R00022, EC 3.2.1.52). Catalysed by beta-N-acetylhexosaminidase: shn_07905, shn_29145; hexosaminidase: shn_16750.
* N-Acetylmuramic acid 6-phosphate <=> N-Acetyl-D-glucosamine 6-phosphate. (R)-Lactate + N-Acetyl-D-glucosamine 6-phosphate <=> N-Acetylmuramic acid 6-phosphate + H2O (R08555, EC 4.2.1.126). Catalysed by N-acetylmuramic acid 6-phosphate etherase: shn_11300.
* alpha-D-Glucose 6-phosphate <=> beta-D-Fructose 6-phosphate (R02740, EC 5.3.1.9). Catalysed by glucose-6-phosphate isomerase: shn_00425.
* alpha-D-Glucose 6-phosphate <=> D-Fructose 6-phosphate (R13199, EC 5.3.1.9). Catalysed by glucose-6-phosphate isomerase: shn_00425.
* D-Glucose 1-phosphate <=> ADP-glucose. ATP + D-Glucose 1-phosphate <=> Diphosphate + ADP-glucose (R00948, EC 2.7.7.27). Catalysed by glucose-1-phosphate adenylyltransferase: shn_15515.
* D-Glucose 1-phosphate <=> CDP-glucose. CTP + D-Glucose 1-phosphate <=> Diphosphate + CDP-glucose (R00956, EC 2.7.7.33). Catalysed by glucose-1-phosphate cytidylyltransferase: shn_27675.
* UDP-L-arabinose <=> UDP-L-arabinofuranose (R09009, EC 5.4.99.9). Catalysed by UDP-galactopyranose mutase: shn_01650.
* D-Mannose => D-Mannose 6-phosphate. Protein N(pi)-phospho-L-histidine + D-Mannose <=> Protein histidine + D-Mannose 6-phosphate (R02630, EC 2.7.1.191). Catalysed by mannose PTS system EIIA component: shn_20140.
* GDP-L-fucose <=> GDP-4-dehydro-6-deoxy-D-mannose. GDP-L-fucose + NADP+ <=> GDP-4-dehydro-6-deoxy-D-mannose + NADPH + H+ (R05692, EC 1.1.1.271). Catalysed by GDP-L-fucose synthase: shn_12655, shn_24935, shn_27710.
* D-Fructose => D-Fructose 6-phosphate. ATP + D-Fructose <=> ADP + D-Fructose 6-phosphate (R00760, EC 2.7.1.4). Catalysed by fructokinase: shn_00415.

Other genes on the map
* shn_26365: UDP-N-acetyl-D-glucosamine dehydrogenase [K13015; EC 1.1.1.136]
* shn_24940: GDP-mannose 4,6-dehydratase [K01711; EC 4.2.1.47]
* shn_27715: GDP-mannose 4,6-dehydratase [K01711; EC 4.2.1.47]

Modules complete in this genome
* UDP-Glc biosynthesis, Glc => UDP-Glc (M00549)
* UDP-GlcNAc biosynthesis, prokaryotes, Fru-6P => UDP-GlcNAc (M00909)
* UDP-MurNAc biosynthesis, Fru-6P => UDP-MurNAc (M00995)
* UDP-GlcA/GalA biosynthesis, UDP-Glc => UDP-GlcA => UDP-GalA (M00999)
* UDP-Galf biosynthesis, UDP-Glc => UDP-Galf (M01004)
